MapMan bin: DNA damage response > nucleotide excision repair (NER) > multi-functional TFIIh complex > core module > subunit XPD
Species: Sorghum bicolor
Database: MapMan bin assignment (PLAZA 5.0)
Identifier: 14.6.3.2.1
Parent bin: DNA damage response > nucleotide excision repair (NER) > multi-functional TFIIh complex > core module

Genes assigned to this bin (1):
- LOC8075957 (DNA repair helicase XPD)
